KBase model GCF_000147815.2: Peptidoglycan biosynthesis
Organism: Streptomyces violaceusniger Tu 4113
7 reactions and 7 genes.
The model file names no subsystems; reactions are grouped by the subsystem or pathway that their identifiers have in BiGG, VMH, KEGG or MetaCyc, so a group may be only a fragment of its pathway.

1. Undecaprenyl-diphosphate phosphohydrolase, EC 3.6.1.27
   H2O + Bactoprenyl diphosphate -> Phosphate + 2 H+ + Undecaprenylphosphate  (cytosol)
   Genes: STRVI_RS23920 and STRVI_RS15690 and STRVI_RS29500
   KEGG R05627

2. UDPMurAc(oyl-L-Ala-D-gamma-Glu-L-Lys-D-Ala-D-Ala):undecaprenyl-phosphate phospho-N-acetylmuramoyl-pentapeptide-transferase, EC 2.7.8.13
   Undecaprenylphosphate + UDPMurAc(oyl-L-Ala-D-gamma-Glu-L-Lys-D-Ala-D-Ala) <-> UMP + MurAc(oyl-L-Ala-D-gamma-Glu-L-Lys-D-Ala-D-Ala)-diphospho- undecaprenol  (cytosol)
   Genes: STRVI_RS33510
   KEGG R05629

3. UDP-N-acetylmuramoyl-L-alanyl-gamma-D-glutamyl-meso-2,6-diaminopimeloyl-D-alanyl-D-alanine:undecaprenyl-phosphate phospho-N-acetylmuramoyl-pentapeptide-transferase, EC 2.7.8.13
   Undecaprenylphosphate + UDP-N-acetylmuramoyl-L-alanyl-D-glutamyl-6-carboxy-L-lysyl-D-alanyl- D-alanine <-> UMP + Undecaprenyl-diphospho-N-acetylmuramoyl-L-alanyl-D-glutamyl-meso-2-6-diaminopimeloyl-D-alanyl-D-alanine  (cytosol)
   Genes: STRVI_RS33510
   KEGG R05630

4. UDP-N-acetyl-D-glucosamine:undecaprenyl-diphospho-N-acetylmuramoyl-L-alanyl-gamma-D-glutamyl-meso-2,6-diaminopimeloyl-D-alanyl-D-alanine 4-beta-N-acetylglucosaminlytransferase, EC 2.4.1.227
   UDP-N-acetylglucosamine + Undecaprenyl-diphospho-N-acetylmuramoyl-L-alanyl-D-glutamyl-meso-2-6-diaminopimeloyl-D-alanyl-D-alanine <-> UDP + Undecaprenyl-diphospho-N-acetylmuramoyl--N-acetylglucosamine-L-ala-D-glu-meso-2-6-diaminopimeloyl-D-ala-D-ala  (cytosol)
   Genes: STRVI_RS33495
   KEGG R05032

5. Undecaprenyl-diphospho-N-acetylmuramoyl-(N-acetylglucosamine)-, EC 6.3.1.2
   ATP + NH3 + Undecaprenyl-diphospho-N-acetylmuramoyl--N-acetylglucosamine-L-ala-D-glu-meso-2-6-diaminopimeloyl-D-ala-D-ala -> ADP + Phosphate + H+ + Undecaprenyl-diphospho-N-acetylmuramoyl-(N-acetylglucosamine)-L-alanyl-D-glutaminyl-meso-2,6-diaminopimeloyl-D-alanyl-D-alanine  (cytosol)
   Genes: STRVI_RS34265 and STRVI_RS34030

6. UDP-N-acetyl-D-glucosamine:N-acetyl-alpha-D-muramyl(oyl-L-Ala-gamma-D-Glu-L-Lys-D-Ala-D-Ala)-diphosphoundecaprenol 4-beta-N-acetylglucosaminlytransferase, EC 2.4.1.227
   UDP-N-acetylglucosamine + MurAc(oyl-L-Ala-D-gamma-Glu-L-Lys-D-Ala-D-Ala)-diphospho- undecaprenol <-> UDP + Undecaprenyl-diphospho-N-acetylmuramoyl-(N-acetylglucosamine)-L-alanyl-gamma-D-glutamyl-L-lysyl-D-alanyl-D-alanine  (cytosol)
   Genes: STRVI_RS33495
   KEGG R05662

7. Undecaprenyl-diphospho-N-acetylmuramoyl-(N-acetylglucosamine)-L-alanyl-gamma-D-glutamyl-L-lysyl-D-alanyl-D-alanine:ammonia ligase (ADP-forming), EC 6.3.5.-
   ATP + NH3 + Undecaprenyl-diphospho-N-acetylmuramoyl-(N-acetylglucosamine)-L-alanyl-gamma-D-glutamyl-L-lysyl-D-alanyl-D-alanine -> ADP + Phosphate + H+ + Undecaprenyl-diphospho-N-acetylmuramoyl-(N-acetylglucosamine)-L-alanyl-D-isoglutaminyl-L-lysyl-D-alanyl-D-alanine  (cytosol)
   Genes: STRVI_RS34265 and STRVI_RS34030
   KEGG R05030

Genes: STRVI_RS33495, STRVI_RS33510, STRVI_RS34265, STRVI_RS34030, STRVI_RS23920, STRVI_RS15690, STRVI_RS29500